LPS lipid A biosynthesis in Eilatimonas milleporae

Class: Bacterial outer membrane biogenesis. Proteins placed by automatic annotation (unreviewed entries).

Member: UDP-N-acetylglucosamine diphosphorylase (EC 2.7.7.23); glucosamine-1-phosphate N-acetyltransferase (EC 2.3.1.157). Genes: glmU (BXY39_0841, A0A3M0CTP4)
  N-acetyl-alpha-D-glucosamine 1-phosphate + UTP + H(+) = UDP-N-acetyl-alpha-D-glucosamine + diphosphate [RHEA:13509]
  alpha-D-glucosamine 1-phosphate + acetyl-CoA = N-acetyl-alpha-D-glucosamine 1-phosphate + CoA + H(+) [RHEA:13725]
